Acetyl-CoA biosynthesis in Streptococcus symci

Class: Metabolic intermediate biosynthesis. Proteins placed by automatic annotation (unreviewed entries).

Sub-pathway: acetyl-CoA from acetate
Step 1 of 2: acetate kinase (EC 2.7.2.1). Genes: ackA (FJN11_10000, A0A501P7W1)
  acetate + ATP = acetyl phosphate + ADP [RHEA:11352]
